Polypeptide chain elongation in Sulfuriferula nivalis

Class: Protein biosynthesis. Proteins placed by automatic annotation (unreviewed entries).

Other members. Genes: efp (SFSGTM_07030, A0A809REF0)
